Creatine biosynthesis in Seriola dumerili

Class: Amine and polyamine biosynthesis. Proteins placed by automatic annotation (unreviewed entries).

Sub-pathway: creatine from L-arginine and glycine
Step 1 of 2: glycine amidinotransferase (EC 2.1.4.1). Genes: ENSSDUG00000003160.1 (A0A3B4TDW8)
  L-arginine + glycine = guanidinoacetate + L-ornithine [RHEA:13201]
Step 2 of 2: guanidinoacetate N-methyltransferase (EC 2.1.1.2). Genes: ENSSDUG00000008591.1 (A0A3B4TZQ8)
  guanidinoacetate + S-adenosyl-L-methionine = creatine + S-adenosyl-L-homocysteine + H(+) [RHEA:10656]
